# O-Antigen nucleotide sugar biosynthesis - Bradyrhizobium barranii subsp. barranii
KEGG pathway bban00541
Organism: Bradyrhizobium barranii subsp. barranii (Prokaryotes > Bacteria > Alphaproteobacteria > Bradyrhizobium)
Projected from a reference pathway through KEGG orthologs, so not all of it need apply to this organism.
Class: Metabolism > Glycan biosynthesis and metabolism

dTDP-L-Rha biosynthesis, Glc-1P => dTDP-L-Rha (module M00793, complete in this genome)
(1) D-Glucose 1-phosphate => dTDP-glucose. dTTP + D-Glucose 1-phosphate <=> Diphosphate + dTDP-glucose (R02328, EC 2.7.7.24). Catalysed by glucose-1-phosphate thymidylyltransferase: rfbA (J4G43_018050), rfbA (J4G43_054500).
(2) dTDP-glucose => dTDP-4-oxo-6-deoxy-D-glucose. dTDP-glucose <=> dTDP-4-oxo-6-deoxy-D-glucose + H2O (R06513, EC 4.2.1.46). Catalysed by dTDP-glucose 4,6-dehydratase: rfbB (J4G43_018045).
(3) dTDP-4-oxo-6-deoxy-D-glucose <=> dTDP-4-dehydro-beta-L-rhamnose (R06514, EC 5.1.3.13). Catalysed by dTDP-4-dehydrorhamnose 3,5-epimerase: rfbC (J4G43_018055).
(4) dTDP-4-dehydro-beta-L-rhamnose => dTDP-L-rhamnose. dTDP-L-rhamnose + NADP+ <=> dTDP-4-dehydro-beta-L-rhamnose + NADPH + H+ (R02777, EC 1.1.1.133). Catalysed by dTDP-4-dehydrorhamnose reductase: rfbD (J4G43_018060), J4G43_053075, rfbD (J4G43_054510).

GDP-D-Rha4N biosynthesis, Fru-6P => GDP-D-Rha4N (module M01006, complete in this genome)
(1) D-Fructose 6-phosphate => D-Mannose 6-phosphate. D-Mannose 6-phosphate <=> D-Fructose 6-phosphate (R00772, EC 5.3.1.8). Catalysed by mannose-1-phosphate guanylyltransferase / mannose-6-phosphate isomerase: J4G43_035440.
(2) D-Mannose 6-phosphate <=> D-Mannose 1-phosphate (R01818, EC 5.4.2.8). Catalysed by phosphomannomutase / phosphoglucomutase: J4G43_004200.
(3) D-Mannose 1-phosphate <=> GDP-mannose. GTP + D-Mannose 1-phosphate <=> Diphosphate + GDP-mannose (R00885, EC 2.7.7.13). Catalysed by mannose-1-phosphate guanylyltransferase / mannose-6-phosphate isomerase: J4G43_035440.
(4) GDP-mannose => GDP-4-dehydro-6-deoxy-D-mannose. GDP-mannose <=> GDP-4-dehydro-6-deoxy-D-mannose + H2O (R00888, EC 4.2.1.47). Catalysed by GDPmannose 4,6-dehydratase: gmd (J4G43_013105), gmd (J4G43_045625).
(5) GDP-4-dehydro-6-deoxy-D-mannose => GDP-4-amino-4,6-dideoxy-alpha-D-mannose. GDP-4-amino-4,6-dideoxy-alpha-D-mannose + 2-Oxoglutarate <=> GDP-4-dehydro-6-deoxy-D-mannose + L-Glutamate (R10460, EC 2.6.1.102). Catalysed by perosamine synthetase: J4G43_054615.

UDP-ManNAcA biosynthesis, UDP-GlcNAc => UDP-ManNAcA (module M01014, complete in this genome)
(1) UDP-N-acetyl-alpha-D-glucosamine <=> UDP-N-acetyl-D-mannosamine (R00420, EC 5.1.3.14). Catalysed by UDP-N-acetylglucosamine 2-epimerase (non-hydrolysing): wecB (J4G43_035745).
(2) UDP-N-acetyl-D-mannosamine => UDP-N-acetyl-D-mannosaminouronate. UDP-N-acetyl-D-mannosamine + 2 NAD+ + H2O <=> UDP-N-acetyl-D-mannosaminouronate + 2 NADH + 2 H+ (R03317, EC 1.1.1.336). Catalysed by UDP-N-acetyl-D-mannosaminuronic acid dehydrogenase: wecC (J4G43_035740).

ADP-LDmanHep biosynthesis, sedoheptulose-7P => ADP-LDmanHep (module M00064, partly present)
(1) Sedoheptulose 7-phosphate => D-glycero-beta-D-manno-Heptose 7-phosphate. Reaction R05645. No gene is listed for this step.
(2) D-glycero-beta-D-manno-Heptose 7-phosphate => D-glycero-beta-D-manno-Heptose 1,7-bisphosphate. ATP + D-glycero-beta-D-manno-Heptose 7-phosphate <=> ADP + D-glycero-beta-D-manno-Heptose 1,7-bisphosphate (R05646, EC 2.7.1.167). Catalysed by D-beta-D-heptose 7-phosphate kinase / D-beta-D-heptose 1-phosphate adenosyltransferase: rfaE1 (J4G43_035480).
(3) D-glycero-beta-D-manno-Heptose 1,7-bisphosphate => D-glycero-beta-D-manno-Heptose 1-phosphate. D-glycero-beta-D-manno-Heptose 1,7-bisphosphate + H2O <=> D-glycero-beta-D-manno-Heptose 1-phosphate + Orthophosphate (R05647, EC 3.1.3.82). Catalysed by D-glycero-D-manno-heptose 1,7-bisphosphate phosphatase: J4G43_035720.
(4) D-glycero-beta-D-manno-Heptose 1-phosphate => ADP-D-glycero-beta-D-manno-heptose. ATP + D-glycero-beta-D-manno-Heptose 1-phosphate <=> Diphosphate + ADP-D-glycero-beta-D-manno-heptose (R05644, EC 2.7.7.70). Catalysed by D-beta-D-heptose 7-phosphate kinase / D-beta-D-heptose 1-phosphate adenosyltransferase: rfaE1.
(5) ADP-D-glycero-beta-D-manno-heptose <=> ADP-L-glycero-beta-D-manno-heptose (R05176, EC 5.1.3.20). Catalysed by ADP-L-glycero-D-manno-heptose 6-epimerase: rfaD (J4G43_035485).

CMP-KDO biosynthesis, ribulose-5P => CMP-KDO (module M00063, partly present)
(1) D-Ribulose 5-phosphate <=> D-Arabinose 5-phosphate. D-Arabinose 5-phosphate <=> D-Ribulose 5-phosphate (R01530, EC 5.3.1.13). Catalysed by arabinose-5-phosphate isomerase: J4G43_007495.
(2) D-Arabinose 5-phosphate => 3-Deoxy-D-manno-octulosonate 8-phosphate. 3-Deoxy-D-manno-octulosonate 8-phosphate + Orthophosphate <=> Phosphoenolpyruvate + D-Arabinose 5-phosphate + H2O (R03254, EC 2.5.1.55). Catalysed by 2-dehydro-3-deoxyphosphooctonate aldolase (KDO 8-P synthase): kdsA (J4G43_029045).
(3) 3-Deoxy-D-manno-octulosonate 8-phosphate => 3-Deoxy-D-manno-octulosonate. Reaction R03350. No gene is listed for this step.
(4) 3-Deoxy-D-manno-octulosonate => CMP-3-deoxy-D-manno-octulosonate. CTP + 3-Deoxy-D-manno-octulosonate <=> Diphosphate + CMP-3-deoxy-D-manno-octulosonate (R03351, EC 2.7.7.38). Catalysed by 3-deoxy-manno-octulosonate cytidylyltransferase (CMP-KDO synthetase): J4G43_046705.

UDP-L-FucNAc biosynthesis, UDP-GlcNAc => UDP-L-FucNAc (module M00923, partly present)
(1) UDP-N-acetyl-alpha-D-glucosamine => UDP-2-acetamido-2,6-dideoxy-beta-L-arabino-hexos-4-ulose. UDP-N-acetyl-alpha-D-glucosamine <=> UDP-2-acetamido-2,6-dideoxy-beta-L-arabino-hexos-4-ulose + H2O (R09697, EC 4.2.1.115). Catalysed by UDP-N-acetylglucosamine 4,6-dehydratase: J4G43_053070.
(2) UDP-2-acetamido-2,6-dideoxy-beta-L-arabino-hexos-4-ulose => UDP-2-acetamido-2,6-dideoxy-beta-L-lyxo-4-hexulose. Reaction R12553. No gene is listed for this step.
(3) UDP-2-acetamido-2,6-dideoxy-beta-L-lyxo-4-hexulose => UDP-2-acetamido-2,6-dideoxy-beta-L-talose. Reaction R12552. No gene is listed for this step.
(4) UDP-2-acetamido-2,6-dideoxy-beta-L-talose <=> UDP-N-acetyl-beta-L-fucosamine (R10676, EC 5.1.3.28). Catalysed by UDP-N-acetyl-L-fucosamine synthase: wecB (J4G43_053065).

CDP-Abe biosynthesis, Glc-1P => CDP-Abe (module M01030, partly present)
(1) D-Glucose 1-phosphate <=> CDP-glucose. CTP + D-Glucose 1-phosphate <=> Diphosphate + CDP-glucose (R00956, EC 2.7.7.33). Catalysed by glucose-1-phosphate cytidylyltransferase: rfbF (J4G43_035865).
(2) CDP-glucose => CDP-4-dehydro-6-deoxy-D-glucose. CDP-glucose <=> CDP-4-dehydro-6-deoxy-D-glucose + H2O (R02426, EC 4.2.1.45). Catalysed by CDP-glucose 4,6-dehydratase: rfbG (J4G43_035860).
(3) CDP-4-dehydro-6-deoxy-D-glucose => CDP-4-dehydro-3,6-dideoxy-D-glucose. Reaction R03391 or R03392. No gene is listed for this step.
(4) CDP-4-dehydro-3,6-dideoxy-D-glucose => CDP-abequose. Reaction R08711. No gene is listed for this step.

Further reactions
  UDP-glucose => UDP-glucuronate. UDP-glucose + H2O + 2 NAD+ <=> UDP-glucuronate + 2 NADH + 2 H+ (R00286, EC 1.1.1.22). Catalysed by UDPglucose 6-dehydrogenase: J4G43_004185, J4G43_013115.
  UDP-N-acetyl-2-amino-2-deoxy-D-glucuronate => UDP-2-acetamido-2-deoxy-alpha-D-ribo-hex-3-uluronate. UDP-N-acetyl-2-amino-2-deoxy-D-glucuronate + NAD+ <=> UDP-2-acetamido-2-deoxy-alpha-D-ribo-hex-3-uluronate + NADH + H+ (R10140, EC 1.1.1.335). Catalysed by UDP-N-acetyl-2-amino-2-deoxyglucuronate dehydrogenase: J4G43_038005.
  UDP-2-acetamido-2-deoxy-alpha-D-ribo-hex-3-uluronate => UDP-2-acetamido-3-amino-2,3-dideoxy-alpha-D-glucuronate. UDP-2-acetamido-2-deoxy-alpha-D-ribo-hex-3-uluronate + L-Glutamate <=> UDP-2-acetamido-3-amino-2,3-dideoxy-alpha-D-glucuronate + 2-Oxoglutarate (R10141, EC 2.6.1.98). Catalysed by UDP-2-acetamido-2-deoxy-ribo-hexuluronate aminotransferase: J4G43_035430.
  D-glycero-alpha-D-manno-Heptose 1,7-bisphosphate => D-glycero-alpha-D-manno-Heptose 1-phosphate. D-glycero-alpha-D-manno-Heptose 1,7-bisphosphate + H2O <=> D-glycero-alpha-D-manno-Heptose 1-phosphate + Orthophosphate (R09771, EC 3.1.3.83). Catalysed by D-glycero-D-manno-heptose 1,7-bisphosphate phosphatase: J4G43_035720.
  GDP-4-dehydro-6-deoxy-D-mannose => GDP-L-fucose. GDP-L-fucose + NADP+ <=> GDP-4-dehydro-6-deoxy-D-mannose + NADPH + H+ (R05692, EC 1.1.1.271). Catalysed by GDP-L-fucose synthase: J4G43_013110, J4G43_045630.
  D-Glucose 1-phosphate <=> UDP-glucose. UTP + D-Glucose 1-phosphate <=> Diphosphate + UDP-glucose (R00289, EC 2.7.7.9). Catalysed by UTP--glucose-1-phosphate uridylyltransferase: galU (J4G43_046320).
  N-Acetyl-alpha-D-glucosamine 1-phosphate => UDP-N-acetyl-alpha-D-glucosamine. UTP + N-Acetyl-alpha-D-glucosamine 1-phosphate <=> Diphosphate + UDP-N-acetyl-alpha-D-glucosamine (R00416, EC 2.7.7.23). Catalysed by bifunctional UDP-N-acetylglucosamine pyrophosphorylase / glucosamine-1-phosphate N-acetyltransferase: glmU (J4G43_027645).

Modules complete in this genome
  dTDP-L-Rha biosynthesis, Glc-1P => dTDP-L-Rha (M00793)
  GDP-L-Fuc biosynthesis, GDP-Man => GDP-L-Fuc (M01016)
  GDP-D-Rha4N biosynthesis, Fru-6P => GDP-D-Rha4N (M01006)
  UDP-ManNAcA biosynthesis, UDP-GlcNAc => UDP-ManNAcA (M01014)
